CDP-diacylglycerol biosynthesis in Butyricimonas faecihominis

Class: Phospholipid metabolism. Proteins placed by automatic annotation (unreviewed entries).

Sub-pathway: CDP-diacylglycerol from sn-glycerol 3-phosphate
Step 3 of 3: phosphatidate cytidylyltransferase (EC 2.7.7.41). Genes: GGR14_000621 (A0A7W6MXK2)
  a 1,2-diacyl-sn-glycero-3-phosphate + CTP + H(+) = a CDP-1,2-diacyl-sn-glycerol + diphosphate [RHEA:16229]
